# Vancomycin resistance - Escherichia coli BL21(DE3)
KEGG pathway ebe01502
Organism: Escherichia coli BL21(DE3) (Prokaryotes > Bacteria > Enterobacteria > Escherichia)
Derived from the reference map by orthology, which does not show that the pathway is active here.
Class: Human Diseases > Drug resistance: antimicrobial

Vancomycin (VCM) is a glycopeptide antibiotic agent that inhibits the synthesis of peptidolgycan in the production of bacterial cell walls. It is active in most Gram-positive bacteria and acts by binding to the D-Ala-D-Ala C-terminus of pentapeptide, thus blocking the addition of subunits to the peptidoglycan backbone. The resistance to VCM was first described among enterococci in the late 1980s in Europe. Subsequently, vancomycin-resistant enteococci (VRE) have been observed in many countries. The genes encoding resistance are carried on plasmids that can tranfer themselves from cell to cell and on tranponsons that can jump from plamids to the chromosome. Up to now, at least six resistance operon types are characterized, namely VanA, VanB, VanC, VanD, VanE and VanG. The VanA and VanB operons are detected on plasmids or in the chromosome, whereas the rest are found in the chromosome. In addition, Streptomyces, which is non-pathogenic, non-glycopeptide-producing actinomycete, also shows high-level resistance to VCM. In Streptomyces, novel genes (vanK and vanJ) are characterized with no counterparts found in the resistance clusters of pathogenic bacteria. The expression of vancomycin resistance pathway is induced by the VanS-VanR two component system, and D-Ala-D-Lac or D-Ala-D-Ser dipsipeptides are formed in place of D-Ala-D-Ala dipeptide. Thus, VCM cannot bind to pentadepsipeptide[D-Lac] or pentadepsipeptide[D-Ser]. The D-Ala-D-Lac variation shows high levels of resistance to VCM, especially in VanA type, wheras the D-Ala-D-Ser variation shows low levels of resistance. The modified pepidoglycan can interact with cross-linking enzymes (PBPs), thus cell wall is successfully formed.

Genes:
* ddpX (B21_01458): D-Ala-D-Ala dipeptidase [K08641; EC 3.4.13.22]
* ddlB (B21_00092): D-alanine-D-alanine ligase B [K01921; EC 6.3.2.4]
* ddlA (B21_00332): D-alanine-D-alanine ligase A [K01921; EC 6.3.2.4]
* dadX (B21_01175): alanine racemase 2, PLP-binding [K01775; EC 5.1.1.1]
* alr (B21_03885): alanine racemase 1, PLP-binding, biosynthetic [K01775; EC 5.1.1.1]
* murF (B21_00086): D-alanyl-D-alanine-adding enzyme [K01929; EC 6.3.2.10]
* mraY (B21_00087): phospho-N-acetylmuramoyl-pentapeptide transferase [K01000; EC 2.7.8.13]
* murG (B21_00090): N-acetylglucosaminyl transferase [K02563; EC 2.4.1.227]
